# Cellular respiration > oxidative phosphorylation > cytochrome c reductase complex > component cytochrome c1

Organism: Oryza alta
Source: MapMan bin assignment (PLAZA 5.0)

Genes assigned to this bin (4):
GWHGAZTO006826, GWHGAZTO033879, GWHGAZTO059148, GWHGAZTO082870

Identifier: 2.4.3.2
Parent bin: Cellular respiration > oxidative phosphorylation > cytochrome c reductase complex
